L-histidine degradation into L-glutamate in Engelhardtia mirabilis

Class: Amino-acid degradation. Proteins placed by automatic annotation (unreviewed entries).

Sub-pathway: N-formimidoyl-L-glutamate from L-histidine
Step 1 of 3: histidine ammonia-lyase (EC 4.3.1.3). Genes: hutH (Pla133_19420, A0A518BIS4)
  L-histidine = trans-urocanate + NH4(+) [RHEA:21232]
Step 2 of 3: urocanate hydratase (EC 4.2.1.49). Genes: hutU (Pla133_19540, A0A518BIS3)
  4-imidazolone-5-propanoate = trans-urocanate + H2O [RHEA:13101]
Step 3 of 3: imidazolonepropionase (EC 3.5.2.7). Genes: hutI_2 (Pla133_35950, A0A518BNG2)
  4-imidazolone-5-propanoate + H2O = N-formimidoyl-L-glutamate [RHEA:23660]

Not placed at a step:
Other members. Genes: fchA (Pla133_14560, A0A518BHE2)
